Transport, extracellular in Deinococcus soli Cha et al 2016 N5
Subsystem of EMBL GEMs Deinococcus soli Cha et al 2016 N5, a genome-scale metabolic model of Deinococcus soli Cha et al 2016 N5. It holds 31 reactions and 16 genes.
The model file names no subsystems; reactions are grouped by the subsystem or pathway that their identifiers have in BiGG, VMH, KEGG or MetaCyc, so a group may be only a fragment of its pathway.

1. Acetoacetate transport via proton symport (ACACt2)
   Acetoacetate [extracellular space] + H+ [extracellular space] ⇌ Acetoacetate [cytosol] + H+ [cytosol]

2. Acetaldehyde reversible transport (ACALDt)
   Acetaldehyde [extracellular space] ⇌ Acetaldehyde [cytosol]
   Genes: none (spontaneous)

3. Aspartate transport via proton symport (2 H) (ASPt2_2)
   L-Aspartate [extracellular space] + 2 H+ [extracellular space] → L-Aspartate [cytosol] + 2 H+ [cytosol]
   Genes: WP_046843575.1

4. Butyrate transport via proton symport, reversible (BUTt2r)
   Butyrate (n-C4:0) [extracellular space] + H+ [extracellular space] ⇌ Butyrate (n-C4:0) [cytosol] + H+ [cytosol]

5. Benzoate transport (diffusion) (BZt)
   Benzoate [extracellular space] ⇌ Benzoate [cytosol]
   Genes: none (spontaneous)

6. CO2 transporter via diffusion (CO2t)
   CO2 [extracellular space] ⇌ CO2 [cytosol]
   Genes: none (spontaneous)

7. M-diaminopimelic acid ABC transport (DAPabc)
   ATP [cytosol] + H2O [cytosol] + Meso-2,6-Diaminoheptanedioate [extracellular space] → Meso-2,6-Diaminoheptanedioate [cytosol] + ADP [cytosol] + H+ [cytosol] + Phosphate [cytosol]

8. Deoxycytidine transport in via proton symport (DCYTt2)
   Deoxycytidine [extracellular space] + H+ [extracellular space] → Deoxycytidine [cytosol] + H+ [cytosol]
   Genes: WP_046845036.1

9. D lactate transport via proton symport (D_LACt2)
   H+ [extracellular space] + D-Lactate [extracellular space] ⇌ H+ [cytosol] + D-Lactate [cytosol]

10. Deoxyribose transport via ABC system (DRIBabc)
   ATP [cytosol] + H2O [cytosol] + Deoxyribose [extracellular space] → ADP [cytosol] + H+ [cytosol] + Phosphate [cytosol] + Deoxyribose [cytosol]

11. Ethanolamine transport via diffusion  extracellular (ETHAt)
   Ethanolamine [extracellular space] ⇌ Ethanolamine [cytosol]

12. Fumarate transport via proton symport (2 H) (FUMt2_2)
   Fumarate [extracellular space] + 2 H+ [extracellular space] → Fumarate [cytosol] + 2 H+ [cytosol]
   Genes: WP_046843575.1

13. Glyceraldehyde facilitated diffusion (GLYALDt)
   D-Glyceraldehyde [extracellular space] ⇌ D-Glyceraldehyde [cytosol]

14. Glycerol transport via channel (GLYCt)
   Glycerol [cytosol] ⇌ Glycerol [extracellular space]

15. H2O transport via diffusion (H2Ot)
   H2O [extracellular space] ⇌ H2O [cytosol]
   Genes: none (spontaneous)

16. H2St
   Hydrogen sulfide [extracellular space] ⇌ Hydrogen sulfide [cytosol]
   Genes: none (spontaneous)

17. Potassium reversible transport  via proton symport (Kt2r)
   H+ [extracellular space] + Potassium [extracellular space] → H+ [cytosol] + Potassium [cytosol]
   Genes: WP_046843331.1 or WP_081424588.1 or (WP_046843331.1 and WP_046844146.1)

18. Malate transport via proton symport (2 H) (MALt2_2)
   2 H+ [extracellular space] + L-Malate [extracellular space] → 2 H+ [cytosol] + L-Malate [cytosol]
   Genes: WP_046843575.1

19. Maltotetraose transport via ABC system (MALTTTRabc), EC 3.6.3
   ATP [cytosol] + H2O [cytosol] + Maltotetraose [extracellular space] → ADP [cytosol] + H+ [cytosol] + Maltotetraose [cytosol] + Phosphate [cytosol]
   Genes: WP_046842334.1 and WP_046842335.1 and WP_046842336.1

20. Nicotinic acid transport (NACt)
   Nicotinate [extracellular space] → Nicotinate [cytosol]

21. Sodium proton antiporter  HNA is 11 (NAt3_1)
   Sodium [cytosol] + H+ [extracellular space] → H+ [cytosol] + Sodium [extracellular space]
   Genes: WP_046844065.1

22. Ammonia reversible transport (NH4t)
   Ammonium [extracellular space] ⇌ Ammonium [cytosol]
   Genes: WP_046843659.1 or WP_046843661.1 (can also be spontaneous)

23. O2 transport  diffusion (O2t)
   O2 [extracellular space] ⇌ O2 [cytosol]
   Genes: none (spontaneous)

24. Phosphate reversible transport via symport (PIt2r)
   H+ [extracellular space] + Phosphate [extracellular space] ⇌ H+ [cytosol] + Phosphate [cytosol]
   Genes: WP_046844141.1

25. Pantothenate reversible transport via proton symport (PNTOt2)
   H+ [extracellular space] + (R)-Pantothenate [extracellular space] ⇌ H+ [cytosol] + (R)-Pantothenate [cytosol]
   Genes: WP_046843279.1

26. Pyridoxine transport via diffusion (PYDXNtr)
   Pyridoxine [extracellular space] ⇌ Pyridoxine [cytosol]

27. SO4t4 2 (SO4t4_2)
   2 Sodium [extracellular space] + Sulfate [extracellular space] → 2 Sodium [cytosol] + Sulfate [cytosol]
   Genes: WP_046843346.1

28. Spermidine transport out via proton antiport (SPMDt3)
   Spermidine [cytosol] + H+ [extracellular space] → H+ [cytosol] + Spermidine [extracellular space]
   Genes: WP_046842333.1

29. Succinate transport via proton symport (2 H) (SUCCt2_2)
   2 H+ [extracellular space] + Succinate [extracellular space] → 2 H+ [cytosol] + Succinate [cytosol]
   Genes: WP_046843575.1

30. Uracil transport via facilated diffusion (URAt)
   Uracil [extracellular space] ⇌ Uracil [cytosol]
   Genes: WP_081424577.1

31. Uridine transport in via proton symport (URIt2)
   H+ [extracellular space] + Uridine [extracellular space] → H+ [cytosol] + Uridine [cytosol]
   Genes: WP_046845036.1

Genes: WP_046843575.1, WP_046845036.1, WP_046843331.1, WP_081424588.1, WP_046844146.1, WP_046842334.1, WP_046842335.1, WP_046842336.1, WP_046844065.1, WP_046843659.1, WP_046843661.1, WP_046844141.1, WP_046843279.1, WP_046843346.1, WP_046842333.1, WP_081424577.1